Organism: Shouchella lehensis G1. Proteins placed by automatic annotation (unreviewed entries).

Sub-pathway: D-xylulose 5-phosphate from L-arabinose (bacterial route)
Step 1 of 3: L-arabinose isomerase (EC 5.3.1.4). Genes: araA (BleG1_1669, A0A060LVK2)
  beta-L-arabinopyranose = L-ribulose [RHEA:14821]
Step 2 of 3: ribulokinase (EC 2.7.1.16). Genes: araB (BleG1_1668, A0A060LSJ8)
  L-ribulose + ATP = L-ribulose 5-phosphate + ADP + H(+) [RHEA:22072]
  D-ribulose + ATP = D-ribulose 5-phosphate + ADP + H(+) [RHEA:17601]

Pathway: L-arabinose degradation via L-ribulose (carbohydrate degradation) in Shouchella lehensis G1.
